Complex: Predicted complex DCDC2B-FAT3
Organism: Homo sapiens
Complex Portal accession: CPX-13696

Components:
- DCDC2B (Doublecortin domain-containing protein 2B, UniProt A2VCK2)
- FAT3 (Protocadherin Fat 3, UniProt Q8TDW7)

hu.MAP: huMAP3_01888.1
Evidence: machine learning method evidence used in automatic assertion (ECO:0008004)